UDP-alpha-D-xylose biosynthesis in Musicola paradisiaca Ech703

Class: Nucleotide-sugar biosynthesis. Proteins placed by automatic annotation (unreviewed entries).

Other members. Genes: Dd703_2685 (C6CAG4)
